(S)-allantoin degradation in Paenibacillus oryzae

Class: Nitrogen metabolism. Proteins placed by automatic annotation (unreviewed entries).

Sub-pathway: allantoate from (S)-allantoin
Step 1 of 1: allantoinase (EC 3.5.2.5). Genes: allB (A7K91_08325, A0A1A5YQ52)
  (S)-allantoin + H2O = allantoate + H(+) [RHEA:17029]
